One subsystem of AGORA2 Bacteroides fragilis ERR2221298, a genome-scale metabolic model of Bacteroides fragilis ERR2221298, version 2.01: 13 reactions and 8 genes.

reaction | equation | compartment | EC | gene rule | PMID
Erythrose 4-phosphate dehydrogenase | D-Erythrose 4-phosphate + H2O + NAD+ ⇌ 4-Phospho-D-erythronate + 2 H+ + NADH | cytosol | 1.2.1.72 | ERR2221298.contigs.RAST.CDS.2383 | -
Erythronate 4-phosphate (4per) dehydrogenase | 4-Phospho-D-erythronate + NAD+ ⇌ H+ + NADH + 2-Oxo-3-hydroxy-4-phosphobutanoate | cytosol | 1.1.1.290 | ERR2221298.contigs.RAST.CDS.2621 | -
O-Phospho-4-hydroxy-L-threonine:2-oxoglutarate aminotransferase | L-glutamate + 2-Oxo-3-hydroxy-4-phosphobutanoate ⇌ 2-Oxoglutarate + O-Phospho-4-hydroxy-L-threonine | cytosol | 2.6.1.52 | ERR2221298.contigs.RAST.CDS.4133 | -
4-Hydroxy-L-threonine synthase | H2O + O-Phospho-4-hydroxy-L-threonine → 4-Hydroxy-L-threonine + phosphate | cytosol | 4.2.3.1 | ERR2221298.contigs.RAST.CDS.532 | -
NAD-dependent threonine 4-phosphate dehydrogenase | NAD+ + O-Phospho-4-hydroxy-L-threonine ⇌ 2-Amino-3-oxo-4-phosphonooxybutyrate + H+ + NADH | cytosol | 1.1.1.262 | ERR2221298.contigs.RAST.CDS.2271 | -
pyridoxine 5-phosphate synthase | 3-Amino-2-oxopropyl phosphate + 1-deoxy-D-xylulose 5-phosphate → 2 H2O + H+ + Pyridoxine 5-phosphate + phosphate | cytosol | 2.6.99.2 | ERR2221298.contigs.RAST.CDS.74 | -
Pyridoxine 5-Phosphate Oxidase | O2 + Pyridoxine 5-phosphate → Hydrogen peroxide + Pyridoxal 5-phosphate | cytosol | 1.4.3.5 | ERR2221298.contigs.RAST.CDS.3841 | -
pyridoxine 5-phosphate oxidase (anaerboic | NAD+ + Pyridoxine 5-phosphate → H+ + NADH + Pyridoxal 5-phosphate | cytosol | 1.4.3.5 | - | -
Pyridoxine biosynthesis glutamine amidotransferase | Glyceraldehyde 3-phosphate + L-glutamine + D-ribulose 5-phosphate(2-) → L-glutamate + 3 H2O + H+ + phosphate + Pyridoxal 5-phosphate | cytosol | 2.4.2.- | - | -
Pyridoxamine Kinase | ATP + Pyridoxamine → ADP + H+ + Pyridoxamine 5-phosphate | cytosol | 2.7.1.35 | ERR2221298.contigs.RAST.CDS.3131 | -
Pyridoxamine 5-Phosphate Oxidase | H2O + O2 + Pyridoxamine 5-phosphate → Hydrogen peroxide + Ammonium + Pyridoxal 5-phosphate | cytosol | 1.4.3.5 | ERR2221298.contigs.RAST.CDS.3841 | -
Pyridoxal Kinase | ATP + Pyridoxal → ADP + H+ + Pyridoxal 5-phosphate | cytosol | 2.7.1.35 | ERR2221298.contigs.RAST.CDS.3131 | -
Pyridoxine Kinase | ATP + Pyridoxine → ADP + H+ + Pyridoxine 5-phosphate | cytosol | 2.7.1.35 | ERR2221298.contigs.RAST.CDS.3131 | -

Genes: ERR2221298.contigs.RAST.CDS.532, ERR2221298.contigs.RAST.CDS.2383, ERR2221298.contigs.RAST.CDS.4133, ERR2221298.contigs.RAST.CDS.3841, ERR2221298.contigs.RAST.CDS.74, ERR2221298.contigs.RAST.CDS.2621, ERR2221298.contigs.RAST.CDS.2271, ERR2221298.contigs.RAST.CDS.3131

Subsystem: Vitamin B6 metabolism